Dioxin degradation in Novosphingobium sp. PP1Y
Subsystem of Path2Models BMID000000140260, a genome-scale metabolic model of Novosphingobium sp. PP1Y. It holds 15 reactions and 48 genes.
The model assigns no subsystems; reactions are grouped by the KEGG pathway of their KEGG reaction, so a group may be only a fragment of its pathway. Arrows are two-way because the pipeline did not curate directions.

reaction | equation | compartment | EC | gene rule | PMID
MNXR353_i: acetaldehyde:NAD+ oxidoreductase (CoA-acetylating) | H(+) + NADH(2-) + acetyl-CoA(4-) <=> CoA + acetaldehyde + NAD(+) | intracellular | 1.2.1.10 | PP1Y_AT15707 or PP1Y_AT31583 or PP1Y_AT32733 or PP1Y_Mpl3112 or MetaCyc_GJD2_3627_MONOMER or MetaCyc_GJD2_4054_MONOMER or MetaCyc_GJD2_4087_MONOMER or MetaCyc_GJD2_4120_MONOMER or MetaCyc_GJD2_4200_MONOMER or MetaCyc_GJD2_4504_MONOMER or MetaCyc_GJD2_1022_MONOMER or MetaCyc_GJD2_1260_MONOMER or MetaCyc_GJD2_1476_MONOMER or MetaCyc_GJD2_1497_MONOMER or MetaCyc_GJD2_2998_MONOMER or MetaCyc_GJD2_3019_MONOMER or MetaCyc_GJD2_3094_MONOMER or MetaCyc_GJD2_3782_MONOMER or MetaCyc_GJD2_1499_MONOMER or MetaCyc_GJD2_1959_MONOMER or MetaCyc_GJD2_2996_MONOMER | -
MNXR2997_i: 4-hydroxy-2-oxopentanoate pyruvate-lyase (acetaldehyde-forming) | pyruvate + acetaldehyde <=> 4-hydroxy-2-oxopentanoate | intracellular | 4.1.3.39 | PP1Y_AT15711 or PP1Y_AT31574 or PP1Y_AT32722 or PP1Y_Mpl3118 or MetaCyc_GJD2_3093_MONOMER or MetaCyc_GJD2_3783_MONOMER or MetaCyc_GJD2_1500_MONOMER or MetaCyc_GJD2_2995_MONOMER | -
MNXR3976_i: R02601 | H2O + 2-Hydroxy-2,4-pentadienoate <=> 4-hydroxy-2-oxopentanoate | intracellular | 4.2.1.-, 4.2.1.80 | PP1Y_AT15701 or PP1Y_AT31588 or PP1Y_AT32745 or MetaCyc_GJD2_2997_MONOMER | -
MNXR6788_i: biphenyl,NADH2:oxygen oxidoreductase (2,3-hydroxylating) | H(+) + NADH(2-) + biphenyl + dioxygen <=> (1S,2R)-3-phenylcyclohexa-3,5-diene-1,2-diol + NAD(+) | intracellular | 1.14.12.18 | PP1Y_AT13327 or PP1Y_AT15594 or PP1Y_AT15827 or PP1Y_AT31695 | -
MNXR15995_i: biphenyl,NADH:oxygen oxidoreductase (2,3-hydroxylating) | H(+) + biphenyl + dioxygen + NADPH <=> (1S,2R)-3-phenylcyclohexa-3,5-diene-1,2-diol + NADP(+) | intracellular | 1.14.12.18 | PP1Y_AT13327 or PP1Y_AT15594 or PP1Y_AT15827 or PP1Y_AT31695 | -
MNXR15994_i: R05262 | H(+) + dioxygen + NADPH + 4-chlorobiphenyl <=> NADP(+) + (1S,2R)-3-(4-chlorophenyl)cyclohexa-3,5-diene-1,2-diol | intracellular | 1.14.12.18 | PP1Y_AT13327 or PP1Y_AT15594 or PP1Y_AT15827 or PP1Y_AT31695 | -
MNXR15993_i: biphenyl,NADH:oxygen oxidoreductase (2,3-hydroxylating) | H(+) + NADH(2-) + dioxygen + 4-chlorobiphenyl <=> (1S,2R)-3-(4-chlorophenyl)cyclohexa-3,5-diene-1,2-diol + NAD(+) | intracellular | 1.14.12.18 | PP1Y_AT13327 or PP1Y_AT15594 or PP1Y_AT15827 or PP1Y_AT31695 | -
MNXR16083_i: 9H-carbazole,NADH:oxygen oxidoreductase (2,3-hydroxylating) | H(+) + NADH(2-) + 9H-carbazole + dioxygen <=> 2'-aminobiphenyl-2,3-diol + NAD(+) | intracellular | 1.14.12.22 | PP1Y_AT15599 | -
MNXR59844_i: R05415 | H(+) + 2-Hydroxy-6-oxo-(2'-aminophenyl)-hexa-2,4-dienoate <=> 2'-aminobiphenyl-2,3-diol + dioxygen | intracellular | 1.13.11.-, 1.13.11.39 | MetaCyc_GJD2_3088_MONOMER | -
MNXR9208_i: 9H-carbazole,NADPH:oxygen oxidoreductase (2,3-hydroxylating) | H(+) + 9H-carbazole + dioxygen + NADPH <=> 2'-aminobiphenyl-2,3-diol + NADP(+) | intracellular | 1.14.12.22 | - | -
MNXR7212_i: salicylate,NADH:oxygen oxidoreductase (1-hydroxylating, decarboxylating) | 2 H(+) + NADH(2-) + salicylate + dioxygen <=> CO(2) + catechol + H2O + NAD(+) | intracellular | 1.14.13.1 | MetaCyc_GJD2_1149_MONOMER | -
MNXR59375_i: 4-Oxalocrotonate carboxy-lyase | H(+) + (3E)-2-oxohex-3-enedioate <=> CO(2) + 2-Hydroxy-2,4-pentadienoate | intracellular | 4.1.1.77 | MetaCyc_GJD2_1501_MONOMER or MetaCyc_GJD2_2994_MONOMER | -
MNXR59834_i: 2-hydroxy-6-oxo-(2'-aminophenyl)-hexa-2,4-dienoate benzoylhydrolase | H2O + 2-Hydroxy-6-oxo-(2'-aminophenyl)-hexa-2,4-dienoate <=> H(+) + anthranilate + 2-Hydroxy-2,4-pentadienoate | intracellular | 3.7.1.-, 3.7.1.13 | - | -
MNXR56773_i: Biphenyl-2,3-diol:oxygen 1,2-oxidoreductase (decyclizing) | H(+) + 2,6-Dioxo-6-phenylhexa-3-enoate <=> biphenyl-2,3-diol + dioxygen | intracellular | 1.13.11.39 | MetaCyc_GJD2_3088_MONOMER | -
MNXR59574_i: R03966 | (3E)-2-oxohex-3-enedioate <=> (3E)-2-oxohex-3-enedioate | intracellular | 5.3.2.-, 5.3.2.6 | PP1Y_AT15725 or PP1Y_AT31568 or PP1Y_Mpl9373 or MetaCyc_GJD2_4310_MONOMER or MetaCyc_GJD2_1502_MONOMER or MetaCyc_GJD2_2993_MONOMER | -

Genes: PP1Y_AT15711, PP1Y_AT31574, PP1Y_AT32722, PP1Y_Mpl3118, MetaCyc_GJD2_3093_MONOMER, MetaCyc_GJD2_3783_MONOMER, MetaCyc_GJD2_1500_MONOMER, MetaCyc_GJD2_2995_MONOMER, PP1Y_AT15701, PP1Y_AT31588, PP1Y_AT32745, MetaCyc_GJD2_2997_MONOMER, PP1Y_AT15725, PP1Y_AT31568, PP1Y_Mpl9373, MetaCyc_GJD2_4310_MONOMER, MetaCyc_GJD2_1502_MONOMER, MetaCyc_GJD2_2993_MONOMER, PP1Y_AT15707, PP1Y_AT31583, PP1Y_AT32733, PP1Y_Mpl3112, MetaCyc_GJD2_3627_MONOMER, MetaCyc_GJD2_4054_MONOMER, MetaCyc_GJD2_4087_MONOMER, MetaCyc_GJD2_4120_MONOMER, MetaCyc_GJD2_4200_MONOMER, MetaCyc_GJD2_4504_MONOMER, MetaCyc_GJD2_1022_MONOMER, MetaCyc_GJD2_1260_MONOMER, MetaCyc_GJD2_1476_MONOMER, MetaCyc_GJD2_1497_MONOMER, MetaCyc_GJD2_2998_MONOMER, MetaCyc_GJD2_3019_MONOMER, MetaCyc_GJD2_3094_MONOMER, MetaCyc_GJD2_3782_MONOMER, MetaCyc_GJD2_1499_MONOMER, MetaCyc_GJD2_1959_MONOMER, MetaCyc_GJD2_2996_MONOMER, PP1Y_AT13327, PP1Y_AT15594, PP1Y_AT15827, PP1Y_AT31695, PP1Y_AT15599, MetaCyc_GJD2_1149_MONOMER, MetaCyc_GJD2_3088_MONOMER, MetaCyc_GJD2_1501_MONOMER, MetaCyc_GJD2_2994_MONOMER